5-phospho-alpha-D-ribose 1-diphosphate biosynthesis in Listeria grandensis FSL F6-0971

Class: Metabolic intermediate biosynthesis. Proteins placed by automatic annotation (unreviewed entries).

Sub-pathway: 5-phospho-alpha-D-ribose 1-diphosphate from D-ribose 5-phosphate (route I)
Step 1 of 1: ribose-phosphate diphosphokinase (EC 2.7.6.1). Genes: prs (PGRAN_13538, W7BBH8)
  D-ribose 5-phosphate + ATP = 5-phospho-alpha-D-ribose 1-diphosphate + AMP + H(+) [RHEA:15609]

Not placed at a step:
Member: phosphopentomutase (EC 5.4.2.7). Genes: deoB (PGRAN_15502, W7B6L5)
  2-deoxy-alpha-D-ribose 1-phosphate = 2-deoxy-D-ribose 5-phosphate [RHEA:27658]
  alpha-D-ribose 1-phosphate = D-ribose 5-phosphate [RHEA:18793]
